Organism: Aeromonas salmonicida sub salmonicida A449, genome GCF_000196395.1 (Gammaproteobacteria); 6 of 8 orthologous groups of one pathway present.

- PdxB, 4-phosphoerythronate dehydrogenase (COG1052; EC 1.1.1.290): ASA_RS00970 (WP_005318315.1, 329 aa), ASA_RS05495 (WP_005317286.1, 318 aa)
  4-phospho-D-erythronate + NAD(+) = (R)-3-hydroxy-2-oxo-4-phosphooxybutanoate + NADH + H(+)
- dxs, Deoxyxylulose-5-phosphate synthase (COG1154; EC 2.2.1.7): ASA_RS05045 (WP_005317580.1, 621 aa)
  D-glyceraldehyde 3-phosphate + pyruvate + H(+) = 1-deoxy-D-xylulose 5-phosphate + CO2
- pdxA, 4-hydroxy-L-threonine phosphate dehydrogenase PdxA (COG1995; EC 1.1.1.262): ASA_RS16640 (WP_011899040.1, 331 aa)
  4-(phosphooxy)-L-threonine + NAD(+) = 3-amino-2-oxopropyl phosphate + CO2 + NADH
- pdxJ, Pyridoxine 5'-phosphate synthase PdxJ (COG0854; EC 2.6.99.2): ASA_RS17305 (WP_005318859.1, 245 aa)
  3-amino-2-oxopropyl phosphate + 1-deoxy-D-xylulose 5-phosphate = pyridoxine 5'-phosphate + phosphate + 2 H2O + H(+)
- pdxK, Pyridoxal/pyridoxine/pyridoxamine kinase (COG2240; EC 2.7.1.35): ASA_RS11365 (WP_005311058.1, 261 aa), ASA_RS15620 (WP_005312103.1, 286 aa)
  pyridoxal + ATP = pyridoxal 5'-phosphate + ADP + H(+)
- pdxH, Pyridoxine/pyridoxamine 5'-phosphate oxidase (COG0259; EC 1.4.3.5): ASA_RS07010 (WP_005319216.1, 212 aa)
  (1) pyridoxamine 5'-phosphate + O2 + H2O = pyridoxal 5'-phosphate + H2O2 + NH4(+). (2) pyridoxine 5'-phosphate + O2 = pyridoxal 5'-phosphate + H2O2
Not found in this genome: SNZ1 (COG0214), SNZ2 (COG0311)

Pathway or system: Pyridoxal phosphate biosynthesis.
